# External stimuli response > pathogen > pattern-triggered immunity (PTI) network > fungal elicitor response > CERK1-LYK5 chitin receptor complex > component LYK5

Organism: Davidia involucrata
Source: MapMan bin assignment (PLAZA 5.0)

Genes assigned to this bin (1):
- Dinv33353

Identifier: 26.9.1.2.1.1
Parent bin: External stimuli response > pathogen > pattern-triggered immunity (PTI) network > fungal elicitor response > CERK1-LYK5 chitin receptor complex
